MapMan bin: Phytohormone action > auxin > biosynthesis > indole-3-acetamide (IAM) pathway > indole-3-acetamide hydrolase
Species: Helianthus annuus
Database: MapMan bin assignment (PLAZA 5.0)
Identifier: 11.2.1.2.1
Parent bin: Phytohormone action > auxin > biosynthesis > indole-3-acetamide (IAM) pathway

Genes assigned to this bin (1):
- HanXRQChr14g0446451
